# Photosynthesis > photorespiration > aminotransferase activities > glutamate-glyoxylate transaminase

Organism: Oryza sativa ssp. indica
Source: MapMan bin assignment (PLAZA 5.0)

Genes assigned to this bin (1):
- OsR498G0713376200.01

Identifier: 1.3.3.1
Parent bin: Photosynthesis > photorespiration > aminotransferase activities
